Amino sugar and nucleotide sugar metabolism - Pseudobacter ginsenosidimutans
KEGG pathway pgo00520
Organism: Pseudobacter ginsenosidimutans (Prokaryotes > Bacteria > Bacteroidota > Pseudobacter)
The steps and any description are KEGG's general ones. This genome's genes are matched to them by orthology.
Class: Metabolism > Glycan biosynthesis and metabolism

## GDP-Man biosynthesis, Fru-6P => GDP-Man (module M01000, complete in this genome)
1. D-Fructose 6-phosphate <=> D-Mannose 6-phosphate. D-Mannose 6-phosphate <=> D-Fructose 6-phosphate (R00772, EC 5.3.1.8). Catalysed by mannose-6-phosphate isomerase: manA (FSB84_18290).
2. D-Mannose 6-phosphate <=> D-Mannose 1-phosphate (R01818, EC 5.4.2.8). Catalysed by phosphomannomutase: glmM (FSB84_28470).
3. D-Mannose 1-phosphate <=> GDP-mannose. GTP + D-Mannose 1-phosphate <=> Diphosphate + GDP-mannose (R00885, EC 2.7.7.13). Catalysed by mannose-1-phosphate guanylyltransferase: FSB84_06870.

## UDP-MurNAc biosynthesis, Fru-6P => UDP-MurNAc (module M00995, partly present)
1. D-Fructose 6-phosphate => D-Glucosamine 6-phosphate. L-Glutamine + D-Fructose 6-phosphate <=> L-Glutamate + D-Glucosamine 6-phosphate (R00768, EC 2.6.1.16). Catalysed by glutamine---fructose-6-phosphate transaminase (isomerizing): glmS (FSB84_13565).
2. D-Glucosamine 6-phosphate <=> alpha-D-Glucosamine 1-phosphate. Reaction R02060. No gene is listed for this step.
3. alpha-D-Glucosamine 1-phosphate => N-Acetyl-alpha-D-glucosamine 1-phosphate. Reaction R05332. No gene is listed for this step.
4. N-Acetyl-alpha-D-glucosamine 1-phosphate => UDP-N-acetyl-alpha-D-glucosamine. Reaction R00416. No gene is listed for this step.
5. UDP-N-acetyl-alpha-D-glucosamine => UDP-N-acetyl-3-(1-carboxyvinyl)-D-glucosamine. Phosphoenolpyruvate + UDP-N-acetyl-alpha-D-glucosamine <=> UDP-N-acetyl-3-(1-carboxyvinyl)-D-glucosamine + Orthophosphate (R00660, EC 2.5.1.7). Catalysed by UDP-N-acetylglucosamine 1-carboxyvinyltransferase: murA (FSB84_05585).
6. UDP-N-acetyl-3-(1-carboxyvinyl)-D-glucosamine => UDP-N-acetylmuramate. UDP-N-acetylmuramate + NAD+ <=> UDP-N-acetyl-3-(1-carboxyvinyl)-D-glucosamine + NADH + H+ (R03191, EC 1.3.1.98). Catalysed by UDP-N-acetylmuramate dehydrogenase: murB (FSB84_20345). Alternatively: UDP-N-acetylmuramate + NADP+ <=> UDP-N-acetyl-3-(1-carboxyvinyl)-D-glucosamine + NADPH + H+ (R03192, EC 1.3.1.98). Catalysed by UDP-N-acetylmuramate dehydrogenase: murB.

## UDP-Glc biosynthesis, Glc => UDP-Glc (module M00549, partly present)
1. alpha-D-Glucose => alpha-D-Glucose 6-phosphate. ATP + alpha-D-Glucose <=> ADP + alpha-D-Glucose 6-phosphate (R01786, EC 2.7.1.2). Catalysed by glucokinase: glk (FSB84_25670); glucokinase: FSB84_20990, FSB84_21925.
2. alpha-D-Glucose 6-phosphate <=> D-Glucose 1-phosphate. D-Glucose 1-phosphate <=> alpha-D-Glucose 6-phosphate (R00959, EC 5.4.2.2). Catalysed by phosphoglucomutase: FSB84_22225.
3. D-Glucose 1-phosphate <=> UDP-glucose. Reaction R00289. No gene is listed for this step.

## UDP-MurNAc biosynthesis, anhMurNAc => UDP-MurNAc (module M00996, partly present)
1. 1,6-Anhydro-N-acetyl-beta-muramate => N-Acetylmuramic acid 6-phosphate. ATP + 1,6-Anhydro-N-acetyl-beta-muramate + H2O <=> ADP + N-Acetylmuramic acid 6-phosphate (R12755, EC 2.7.1.170). Catalysed by anhydro-N-acetylmuramic acid kinase: FSB84_03500.
2. N-Acetylmuramic acid 6-phosphate => N-Acetylmuramate. Reaction R11785. No gene is listed for this step.
3. N-Acetylmuramate => N-Acetylmuramic acid alpha-1-phosphate. Reaction R11024. No gene is listed for this step.
4. N-Acetylmuramic acid alpha-1-phosphate => UDP-N-acetylmuramate. N-Acetylmuramic acid alpha-1-phosphate + UTP <=> UDP-N-acetylmuramate + Diphosphate (R11025, EC 2.7.7.99). Catalysed by N-acetyl-alpha-D-muramate 1-phosphate uridylyltransferase: FSB84_05245.

## Further reactions
* UDP-glucose => UDP-glucuronate. UDP-glucose + H2O + 2 NAD+ <=> UDP-glucuronate + 2 NADH + 2 H+ (R00286, EC 1.1.1.22). Catalysed by UDPglucose 6-dehydrogenase: FSB84_00940.
* alpha-D-Galactose => alpha-D-Galactose 1-phosphate. ATP + alpha-D-Galactose <=> ADP + alpha-D-Galactose 1-phosphate (R01092, EC 2.7.1.6). Catalysed by galactokinase: galK (FSB84_05270).
* UDP-glucose <=> UDP-alpha-D-galactose (R00291, EC 5.1.3.2). Catalysed by UDP-glucose 4-epimerase: galE (FSB84_04035).
* D-Glucosamine 6-phosphate => D-Fructose 6-phosphate. D-Glucosamine 6-phosphate + H2O <=> D-Fructose 6-phosphate + Ammonia (R00765, EC 3.5.99.6). Catalysed by glucosamine-6-phosphate deaminase: nagB (FSB84_17760).
* Chitin => N-Acetyl-D-glucosamine. Chitin + H2O <=> N-Acetyl-D-glucosamine + Chitin (R01206, EC 3.2.1.14). Catalysed by chitinase: FSB84_13910, FSB84_20975.
* N-Acetyl-D-glucosamine <=> N-Acetyl-D-mannosamine (R01207, EC 5.1.3.8). Catalysed by N-acylglucosamine 2-epimerase: FSB84_22875.
* N-Acetyl-D-glucosamine 6-phosphate => D-Glucosamine 6-phosphate. N-Acetyl-D-glucosamine 6-phosphate + H2O <=> D-Glucosamine 6-phosphate + Acetate (R02059, EC 3.5.1.25). Catalysed by N-acetylglucosamine-6-phosphate deacetylase: nagA (FSB84_21005).
* Chitin => Chitobiose. Chitin + H2O <=> Chitobiose + Chitin (R02334, EC 3.2.1.14). Catalysed by chitinase: FSB84_13910, FSB84_20975.
* Chitobiose => N-Acetyl-D-glucosamine. Chitobiose + H2O <=> 2 N-Acetyl-D-glucosamine (R00022, EC 3.2.1.52). Catalysed by beta-N-acetylhexosaminidase: FSB84_05040; hexosaminidase: FSB84_07155, FSB84_13695, FSB84_18515, FSB84_22910, FSB84_28140.
* N-Acetylmuramic acid 6-phosphate <=> N-Acetyl-D-glucosamine 6-phosphate. (R)-Lactate + N-Acetyl-D-glucosamine 6-phosphate <=> N-Acetylmuramic acid 6-phosphate + H2O (R08555, EC 4.2.1.126). Catalysed by N-acetylmuramic acid 6-phosphate etherase: murQ (FSB84_12915), FSB84_18520, murQ (FSB84_28815).
* alpha-D-Glucose 6-phosphate <=> beta-D-Fructose 6-phosphate (R02740, EC 5.3.1.9). Catalysed by glucose-6-phosphate isomerase: FSB84_26365; glucose-6-phosphate isomerase, archaeal: FSB84_00590, FSB84_00605.
* alpha-D-Glucose 6-phosphate <=> D-Fructose 6-phosphate (R13199, EC 5.3.1.9). Catalysed by glucose-6-phosphate isomerase: FSB84_26365; glucose-6-phosphate isomerase, archaeal: FSB84_00590, FSB84_00605.
* D-Glucose 1-phosphate <=> ADP-glucose. ATP + D-Glucose 1-phosphate <=> Diphosphate + ADP-glucose (R00948, EC 2.7.7.27). Catalysed by glucose-1-phosphate adenylyltransferase: FSB84_21940.
* D-Glucose 1-phosphate <=> CDP-glucose. CTP + D-Glucose 1-phosphate <=> Diphosphate + CDP-glucose (R00956, EC 2.7.7.33). Catalysed by glucose-1-phosphate cytidylyltransferase: rfbF (FSB84_20055).
* D-Glucose 1-phosphate => dTDP-glucose. dTTP + D-Glucose 1-phosphate <=> Diphosphate + dTDP-glucose (R02328, EC 2.7.7.24). Catalysed by glucose-1-phosphate thymidylyltransferase: rfbA (FSB84_04030), FSB84_12095.
* 1,4-beta-D-Xylan => D-Xylose. D-Xylose + 1,4-beta-D-Xylan <=> 1,4-beta-D-Xylan + H2O (R01433, EC 3.2.1.37). Catalysed by xylan 1,4-beta-xylosidase: FSB84_02465, FSB84_27095.
* Arabinan => L-Arabinose. Arabinan + H2O <=> Arabinan + L-Arabinose (R01762, EC 3.2.1.55). Catalysed by alpha-L-arabinofuranosidase: FSB84_02425; arabinoxylan arabinofuranohydrolase: FSB84_27090.
* D-Fructose => D-Fructose 6-phosphate. ATP + D-Fructose <=> ADP + D-Fructose 6-phosphate (R00760, EC 2.7.1.4). Catalysed by fructokinase: FSB84_06760, FSB84_13025.

## Modules complete in this genome
* GDP-Man biosynthesis, Fru-6P => GDP-Man (M01000)
